Carbon fixation pathways in prokaryotes - Dyadobacter chenwenxiniae
KEGG pathway dcn00720
Organism: Dyadobacter chenwenxiniae (Prokaryotes > Bacteria > Bacteroidota > Dyadobacter)
Derived from the reference map by orthology, which does not show that the pathway is active here.
Class: Metabolism > Energy metabolism

Phosphate acetyltransferase-acetate kinase pathway, acetyl-CoA => acetate (module M00579, complete in this genome)
1) Acetyl-CoA <=> Acetyl phosphate. Acetyl-CoA + Orthophosphate <=> CoA + Acetyl phosphate (R00230, EC 2.3.1.8). Catalysed by phosphate acetyltransferase: pta (MUK70_30215).
2) Acetyl phosphate <=> Acetate. ATP + Acetate <=> ADP + Acetyl phosphate (R00315, EC 2.7.2.1). Catalysed by acetate kinase: MUK70_30220.

Reductive citrate cycle (Arnon-Buchanan cycle) (module M00173, partly present)
1) Acetyl-CoA => Pyruvate. Reaction R01196 or R10866. No gene is listed for this step.
2) Pyruvate => Phosphoenolpyruvate. Reaction R00199 or R00206. No gene is listed for this step.
3) Phosphoenolpyruvate => Oxaloacetate. Orthophosphate + Oxaloacetate <=> H2O + Phosphoenolpyruvate + CO2 (R00345, EC 4.1.1.31). Catalysed by phosphoenolpyruvate carboxylase: MUK70_22910.
4) Oxaloacetate => (S)-Malate. (S)-Malate + NAD+ <=> Oxaloacetate + NADH + H+ (R00342, EC 1.1.1.37). Catalysed by malate dehydrogenase: mdh (MUK70_19830).
5) (S)-Malate <=> Fumarate. (S)-Malate <=> Fumarate + H2O (R01082, EC 4.2.1.2). Catalysed by fumarate hydratase, class II: fumC (MUK70_28870).
6) Fumarate <=> Succinate. Quinone + Succinate <=> Hydroquinone + Fumarate (R02164, EC 1.3.5.1). Catalysed by succinate dehydrogenase flavoprotein subunit: MUK70_22700; succinate dehydrogenase iron-sulfur subunit: MUK70_22695; succinate dehydrogenase cytochrome b subunit: MUK70_22705.
7) Succinate => Succinyl-CoA. ATP + Succinate + CoA <=> ADP + Orthophosphate + Succinyl-CoA (R00405, EC 6.2.1.5). Catalysed by succinyl-CoA synthetase alpha subunit: sucD (MUK70_28395); succinyl-CoA synthetase beta subunit: sucC (MUK70_29300).
8) Succinyl-CoA => 2-Oxoglutarate. Reaction R01197. No gene is listed for this step.
9) 2-Oxoglutarate => Isocitrate. Isocitrate + NADP+ <=> 2-Oxoglutarate + CO2 + NADPH + H+ (R00267, EC 1.1.1.42). Catalysed by isocitrate dehydrogenase: MUK70_23935.
10) Isocitrate => cis-Aconitate. Isocitrate <=> cis-Aconitate + H2O (R01900, EC 4.2.1.3). Catalysed by aconitate hydratase 2 / 2-methylisocitrate dehydratase: MUK70_09205; aconitate hydratase A / 2-methylisocitrate dehydratase: MUK70_09200.
11) cis-Aconitate => Citrate. Citrate <=> cis-Aconitate + H2O (R01325, EC 4.2.1.3). Catalysed by aconitate hydratase 2 / 2-methylisocitrate dehydratase: MUK70_09205; aconitate hydratase A / 2-methylisocitrate dehydratase: MUK70_09200.
12) Citrate => (3S)-Citryl-CoA. Reaction R01322. No gene is listed for this step.
13) (3S)-Citryl-CoA => Oxaloacetate + Acetyl-CoA. Reaction R00354. No gene is listed for this step.

Further reactions
- Acetyl-CoA => Malonyl-CoA. ATP + Acetyl-CoA + HCO3- <=> ADP + Orthophosphate + Malonyl-CoA (R00742, EC 6.4.1.2). Catalysed by acetyl-CoA carboxylase, biotin carboxylase subunit: accC (MUK70_21815); acetyl-CoA carboxylase carboxyl transferase subunit alpha: MUK70_14030; acetyl-CoA carboxylase carboxyl transferase subunit beta: accD (MUK70_25020); acetyl-CoA carboxylase biotin carboxyl carrier protein: accB (MUK70_21810).
- (S)-Methylmalonyl-CoA => (R)-Methylmalonyl-CoA. (R)-Methylmalonyl-CoA <=> (S)-Methylmalonyl-CoA (R02765, EC 5.1.99.1). Catalysed by methylmalonyl-CoA/ethylmalonyl-CoA epimerase: mce (MUK70_26915).
- (R)-Methylmalonyl-CoA <=> Succinyl-CoA (R00833, EC 5.4.99.2). Catalysed by methylmalonyl-CoA mutase: scpA (MUK70_30760), MUK70_30765.
- Acetoacetyl-CoA => Acetyl-CoA. 2 Acetyl-CoA <=> CoA + Acetoacetyl-CoA (R00238, EC 2.3.1.9). Catalysed by acetyl-CoA C-acetyltransferase: MUK70_12310.
- 10-Formyltetrahydrofolate => 5,10-Methenyltetrahydrofolate. 5,10-Methenyltetrahydrofolate + H2O <=> 10-Formyltetrahydrofolate + H+ (R01655, EC 3.5.4.9). Catalysed by methylenetetrahydrofolate dehydrogenase (NADP+) / methenyltetrahydrofolate cyclohydrolase: MUK70_09220.
- 5,10-Methenyltetrahydrofolate => 5,10-Methylenetetrahydrofolate. 5,10-Methylenetetrahydrofolate + NADP+ <=> 5,10-Methenyltetrahydrofolate + NADPH (R01220, EC 1.5.1.5). Catalysed by methylenetetrahydrofolate dehydrogenase (NADP+) / methenyltetrahydrofolate cyclohydrolase: MUK70_09220.
- 5,10-Methylenetetrahydrofolate => 5-Methyltetrahydrofolate. 5-Methyltetrahydrofolate + NAD+ <=> 5,10-Methylenetetrahydrofolate + NADH + H+ (R07168, EC 1.5.1.54). Catalysed by methylenetetrahydrofolate reductase (NADH): metF (MUK70_29735).
- Acetate => Acetyl-CoA. ATP + Acetate + CoA <=> AMP + Diphosphate + Acetyl-CoA (R00235, EC 6.2.1.1). Catalysed by acetyl-CoA synthetase: acs (MUK70_16785).

Modules complete in this genome
- Phosphate acetyltransferase-acetate kinase pathway, acetyl-CoA => acetate (M00579)
